# Mannose type O-glycan biosynthesis - Thermoleptolyngbya oregonensis
KEGG pathway tog00515
Organism: Thermoleptolyngbya oregonensis (Prokaryotes > Bacteria > Cyanobacteriota > Thermoleptolyngbya)
The steps and any description are KEGG's general ones. This genome's genes are matched to them by orthology.
Class: Metabolism > Glycan biosynthesis and metabolism

[Reactions]
* Dolichyl phosphate D-mannose + [Protein]-L-serine => (Man)1 (Ser/Thr)1. Dolichyl phosphate D-mannose + [Protein]-L-serine <=> Dolichyl phosphate + G13027 (R07620, EC 2.4.1.109). Catalysed by dolichyl-phosphate-mannose-protein mannosyltransferase: HNI00_12400.
